Organism: Eragrostis curvula
Source: MapMan bin assignment (PLAZA 5.0)

Genes assigned to this bin (6):
EJB05_32423, EJB05_06854, EJB05_36090, EJB05_52900, EJB05_51269, EJB05_18501

MapMan bin: External stimuli response > pathogen > defense mechanisms > systemic acquired resistance (SAR) > NPR1-interactive transcription factor (TGA)
Identifier: 26.9.3.1.2
Parent bin: External stimuli response > pathogen > defense mechanisms > systemic acquired resistance (SAR)
